IMP biosynthesis via salvage pathway in Sulfitobacter donghicola DSW-25 = KCTC 12864 = JCM 14565

Class: Purine metabolism. Proteins placed by automatic annotation (unreviewed entries).

Sub-pathway: IMP from hypoxanthine
Step 1 of 1: hypoxanthine phosphoribosyltransferase (EC 2.4.2.8). Genes: DSW25_15010 (A0A073IFS2)
  IMP + diphosphate = hypoxanthine + 5-phospho-alpha-D-ribose 1-diphosphate [RHEA:17973]
  GMP + diphosphate = guanine + 5-phospho-alpha-D-ribose 1-diphosphate [RHEA:25424]
